Phosphatidylcholine biosynthesis in Nannizzia gypsea CBS 118893

Class: Phospholipid metabolism. Proteins placed by automatic annotation (unreviewed entries).

Member: phosphatidylethanolamine N-methyltransferase (EC 2.1.1.17). Genes: MGYG_05429 (E4UVV7)
  a 1,2-diacyl-sn-glycero-3-phosphoethanolamine + S-adenosyl-L-methionine = a 1,2-diacyl-sn-glycero-3-phospho-N-methylethanolamine + S-adenosyl-L-homocysteine + H(+) [RHEA:11164]
Member: phosphatidyl-N-methylethanolamine N-methyltransferase (EC 2.1.1.71). Genes: MGYG_08631 (E4V6J1)
  a 1,2-diacyl-sn-glycero-3-phospho-N,N-dimethylethanolamine + S-adenosyl-L-methionine = a 1,2-diacyl-sn-glycero-3-phosphocholine + S-adenosyl-L-homocysteine + H(+) [RHEA:32739]
  a 1,2-diacyl-sn-glycero-3-phospho-N-methylethanolamine + S-adenosyl-L-methionine = a 1,2-diacyl-sn-glycero-3-phospho-N,N-dimethylethanolamine + S-adenosyl-L-homocysteine + H(+) [RHEA:32735]
